Organism: Cucumis sativus
Source: MapMan bin assignment (MapMan store resource 536)

Core oscillator protein (1):
csav3_6g008360

Night-time repressor (3):
csav3_7g008550, csav3_4g034340, csav3_3g016970

Transcriptional coregulator (CSU4) of CCA1 activity (1):
csav3_1g009610

Evening oscillator protein (1):
csav3_1g005680

Time-of-day-dependent expressed repressor (2):
csav3_4g024430, csav3_5g000090

Morning element (6):
csav3_3g026870, csav3_5g006010, csav3_6g008050, csav3_5g020710, csav3_3g012580, csav3_3g020120

Evening element (14):
csav3_3g017490, csav3_7g009940, csav3_5g001040, csav3_4g009390, csav3_6g016650, csav3_5g036640, csav3_3g008670, csav3_2g001220, csav3_2g025750, csav3_7g034990, csav3_5g010120, csav3_3g035450, csav3_1g040820, csav3_1g034500

Regulatory protein (2):
csav3_6g038190, csav3_7g028090

Regulatory protein (1):
csav3_7g000880

Regulatory protein (XCT) of light-dependent (1):
csav3_2g015710

MapMan bin: Multi-process regulation > circadian clock system
Identifier: 27.1
Parent bin: Multi-process regulation
Child terms with annotated genes: Multi-process regulation > circadian clock system > core oscillator protein (LHY/CCA1) (1); Multi-process regulation > circadian clock system > night-time repressor (COR27) (3); Multi-process regulation > circadian clock system > transcriptional coregulator (CSU4) of CCA1 activity (1); Multi-process regulation > circadian clock system > evening oscillator protein (TOC1) (1); Multi-process regulation > circadian clock system > time-of-day-dependent expressed repressor (PRR) (2); Multi-process regulation > circadian clock system > morning element regulation (6); Multi-process regulation > circadian clock system > evening element regulation (14); Multi-process regulation > circadian clock system > regulatory protein (TIC) (2); Multi-process regulation > circadian clock system > regulatory protein (FIO1) (1); Multi-process regulation > circadian clock system > regulatory protein (XCT) of light-dependent circadian clock (1)
